RNA polymerase - Microbacterium schleiferi
KEGG pathway msf03020
Organism: Microbacterium schleiferi (Prokaryotes > Bacteria > Actinomycetota > Microbacterium)
Genes are placed on KEGG's reference pathway by orthology. The organism may not use every step.
Class: Genetic Information Processing > Transcription

[Genes]
- IT882_02085: DNA-directed RNA polymerase subunit alpha [K03040; EC 2.7.7.6]
- IT882_07550: DNA-directed RNA polymerase subunit omega [K03060; EC 2.7.7.6]
